RNA processing > RNA modification > methylthiolation > tRNA methylthiotransferase
Actinidia chinensis, MapMan bin assignment (PLAZA 5.0)

Identifier: 16.5.6.1
Parent bin: RNA processing > RNA modification > methylthiolation

Genes assigned to this bin (1):
- Actinidia01555
